MapMan bin: Photosynthesis > photophosphorylation > photosystem II > PS-II complex > component PsbW
Species: Saccharum spontaneum
Database: MapMan bin assignment (PLAZA 5.0)
Identifier: 1.1.1.2.11
Parent bin: Photosynthesis > photophosphorylation > photosystem II > PS-II complex

Genes assigned to this bin (4):
- Sspon.03G0004670-2B
- Sspon.07G0000840-2D
- Sspon.03G0004670-1A
- Sspon.07G0000840-1A
